# LPERR06G17810 targets

Organism: Leersia perrieri
Source: PlantRegMap
Method: promoter motif matches that lie in conserved elements or pass the FunTFBS conservation filter

Targets with a functional binding site (FunTFBS) (9):
LPERR03G03760 LPERR03G03770 LPERR03G15150 LPERR03G20360 LPERR03G32860 LPERR06G03690 LPERR06G08490 LPERR07G18040 LPERR07G22550

Targets with a motif in a conserved element (30):
EPlLPEG00000000033, EPlLPEG00000000034, EPlLPEG00000000035, LPERR01G22130, LPERR01G38200, LPERR02G09420, LPERR02G16980, LPERR02G27670, LPERR02G29560, LPERR03G13110, LPERR03G30950, LPERR03G33040, LPERR04G08510, LPERR04G12000, LPERR04G20590, LPERR04G20600, LPERR04G23310, LPERR05G16680, LPERR05G18730, LPERR06G04350, LPERR06G15250, LPERR08G13390, LPERR08G14280, LPERR09G06050, LPERR09G14130,
LPERR10G06810, LPERR11G04670, LPERR11G07530, LPERR12G16120, MLO
